Receptor: Cxcr3
Organism: Rattus norvegicus
Protein name: C-X-C chemokine receptor type 3

Ligands in cell-cell communication lists:
1. Ccl11 (Eotaxin): listed by ConnectomeDB2025; inferred from the human pair; PMID 12884299, 9660793
2. Ccl20 (C-C motif chemokine 20): listed by ConnectomeDB2025; inferred from the human pair; PMID 9660793
3. Ccl21: listed by ConnectomeDB2025; inferred from the human pair; PMID 10556837, 11225989, 9653165, 11907075
4. Cxcl10 (C-X-C motif chemokine 10): listed by ConnectomeDB2025; inferred from the human pair; PMID 10233762, 10556837, 12571234, 15761110, 28724396, 9064356, 9660793
5. Cxcl11: listed by ConnectomeDB2025; inferred from the human pair; PMID 10556837, 12884299, 15273303, 15761110, 9625760
6. Cxcl12: listed by ConnectomeDB2025; inferred from the human pair; PMID 9660793
7. Cxcl13: listed by ConnectomeDB2025; inferred from the human pair; PMID 11554781
8. Cxcl9: listed by ConnectomeDB2025; inferred from the human pair; PMID 10556837, 12782716, 15761110, 9660793
9. Pf4 (Platelet factor 4): listed by ConnectomeDB2025; inferred from the human pair; PMID 12782716
10. Pglyrp1 (Peptidoglycan recognition protein 1): listed by ConnectomeDB2025; inferred from the human pair; PMID 30713770
11. S100a4 (Protein S100-A4): listed by ConnectomeDB2025; inferred from the human pair; PMID 30713770